Organism: Oryza sativa Japonica Group
Source: MapMan bin assignment (MapMan store resource 541)

Genes assigned to this bin (5):
- LOC4325974 (metal tolerance protein 7-like)
- LOC4327371 (metal tolerance protein 5-like)
- LOC4330894 (metal tolerance protein 3-like)
- LOC4332125 (metal tolerance protein 4-like)
- LOC4339024 (metal tolerance protein 6)

MapMan bin: Nutrient uptake > transition metal homeostasis > transport > manganese cation transporter (Mn-CDF)
Identifier: 25.4.4.4
Parent bin: Nutrient uptake > transition metal homeostasis > transport
